Organism: Olea europaea var. sylvestris

Inferred computationally, by protein orthology, from the curated rice pathway; names of forms and residue numbers follow that pathway's proteins.

Steps in order:

Step 1: Glycerol kinase
Inputs: ATP + Glycerol
Outputs: ADP + G3P
Location: cytosol
Enzyme or catalyst: glycerol kinase, glycerol kinase activity (EC 2.7.1.30)
Where:
  G3P = sn-glycerol 3-phosphate(2-)
  glycerol kinase = any of Homologues of FGGY family of carbohydrate kinases (LOC_OS04G55410), OE9A100743
  Homologues of FGGY family of carbohydrate kinases (LOC_OS04G55410) = any of OE9A045456, OE9A093486, OE9A103279, OE9A041104
Next: step 2

Step 2: Glycerol-3-phosphate dehydrogenase
Inputs: G3P + ubiquinone
Outputs: DHAP + ubiquinol
Location: cytosol
Enzyme or catalyst: Homologues of glycerol-3-phosphate dehydrogenase (LOC_Os04g14790), glycerol-3-phosphate dehydrogenase (quinone) activity (EC 1.1.5.3)
Where:
  ubiquinone = ubiquinones
  DHAP = glycerone phosphate(2-)
  Homologues of glycerol-3-phosphate dehydrogenase (LOC_Os04g14790) = any of OE9A054001, OE9A038956, OE9A051682

Members (8): OE9A038956, OE9A041104, OE9A045456, OE9A051682, OE9A054001, OE9A093486, OE9A100743, OE9A103279

Pathway: Glycerol degradation I
Plant Reactome R-OES-1119321; GO: glycerol catabolic process (GO:0019563)

Part of: Carbohydrate metabolism